Protein homeostasis > ubiquitin-proteasome system > ubiquitin-fold protein conjugation > MUB conjugation > conjugation E2 protein
Populus trichocarpa, MapMan bin assignment (PLAZA 5.0)

Identifier: 19.2.2.5.2
Parent bin: Protein homeostasis > ubiquitin-proteasome system > ubiquitin-fold protein conjugation > MUB conjugation

Genes assigned to this bin (11):
LOC18103563, LOC18105670, LOC7467425, LOC7470402, LOC7471711, LOC7472487, LOC7479274, LOC7484638, LOC7489805, LOC7494655, LOC7497821
